L-cysteine biosynthesis in Loigolactobacillus rennini DSM 20253

Class: Amino-acid biosynthesis. Proteins placed by automatic annotation (unreviewed entries).

Sub-pathway: L-cysteine from L-serine
Step 1 of 2: serine O-acetyltransferase (EC 2.3.1.30). Genes: FC24_GL002090 (A0A0R2CVV4)
  L-serine + acetyl-CoA = O-acetyl-L-serine + CoA [RHEA:24560]
Step 2 of 2: cysteine synthase (EC 2.5.1.47). Genes: FC24_GL002091 (A0A0R2D5C7)
  O-acetyl-L-serine + hydrogen sulfide = L-cysteine + acetate [RHEA:14829]
